Gut microbiome atlas model msp_0058: Chloroalkane and chloroalkene degradation
Organism: [Ruminococcus] gnavus (metagenomic species pangenome msp_0058)
5 reactions.
The model file names no subsystems; reactions are grouped by the subsystem or pathway that their identifiers have in BiGG, VMH, KEGG or MetaCyc, so a group may be only a fragment of its pathway.

1. Chloroacetaldehyde:NAD+ oxidoreductase, EC 1.2.1.3
   H2O + NAD + 2-Chloroethanal → NADH + 2 H+ + Chloroacetic acid  (cytosol)

2. trans-3-Chloro-2-propene-1-ol:NAD+ oxidoreductase, EC 1.1.1.1
   NAD + trans-3-Chloro-2-propene-1-ol ⇌ NADH + H+ + 3-Chloroallyl aldehyde  (cytosol)

3. rxn03552, EC 1.2.1.3
   H2O + 3-Chloroallyl aldehyde → 3 H+ + trans-3-Chloroacrylic acid  (cytosol)

4. cis-3-Chloro-2-propene-1-ol:NAD+ oxidoreductase, EC 1.1.1.1
   NAD + cis-3-Chloro-2-propene-1-ol ⇌ NADH + H+ + cis-3-Chloroallyl aldehyde  (cytosol)

5. rxn06890, EC 1.2.1.3
   H2O + cis-3-Chloroallyl aldehyde → 3 H+ + cis-3-Chloroacrylic acid  (cytosol)